Organism: Mycetocola manganoxydans. Proteins placed by automatic annotation (unreviewed entries).

Sub-pathway: CoA from (R)-pantothenate
Step 1 of 5: pantothenate kinase (EC 2.7.1.33). Genes: coaA (D9V29_06165, A0A3L6ZVU1)
  (R)-pantothenate + ATP = (R)-4'-phosphopantothenate + ADP + H(+) [RHEA:16373]
Step 3 of 5: phosphopantothenoylcysteine decarboxylase (EC 4.1.1.36); phosphopantothenate--cysteine ligase (CTP) (EC 6.3.2.5). Genes: coaBC (D9V29_05120, A0A3L6ZZL1)
  N-[(R)-4-phosphopantothenoyl]-L-cysteine + H(+) = (R)-4'-phosphopantetheine + CO2 [RHEA:16793]
  (R)-4'-phosphopantothenate + L-cysteine + CTP = N-[(R)-4-phosphopantothenoyl]-L-cysteine + CMP + diphosphate + H(+) [RHEA:19397]
Step 4 of 5: pantetheine-phosphate adenylyltransferase (EC 2.7.7.3). Genes: coaD (D9V29_14505, A0A3L6ZIT8)
  (R)-4'-phosphopantetheine + ATP + H(+) = 3'-dephospho-CoA + diphosphate [RHEA:19801]
Step 5 of 5: dephospho-CoA kinase (EC 2.7.1.24). Genes: coaE (D9V29_04925, A0A3L6ZXK4)
  3'-dephospho-CoA + ATP = ADP + CoA + H(+) [RHEA:18245]

Pathway: coenzyme A biosynthesis (cofactor biosynthesis) in Mycetocola manganoxydans.
